One subsystem of Gut microbiome atlas model msp_1983, a genome-scale metabolic model of unclassified Prevotella (metagenomic species pangenome msp_1983): 47 reactions.
The model file names no subsystems; reactions are grouped by the subsystem or pathway that their identifiers have in BiGG, VMH, KEGG or MetaCyc, so a group may be only a fragment of its pathway.

reaction | equation | compartment | EC | gene rule | PMID
Acetyl-CoA:carbon-dioxide ligase (ADP-forming) | ATP + Acetyl-CoA + H2CO3 <-> ADP + Phosphate + H+ + Malonyl-CoA | cytosol | 6.4.1.2 | - | -
malonyl-ACP:[acyl-carrier-protein] transferase | Malonyl-CoA + ACP <-> CoA + Malonyl-acyl-carrierprotein- | cytosol | 2.3.1.0, 2.3.1.39, 2.3.1.85, 2.3.1.86 | - | -
Octanoyl-[acyl-carrier protein]:malonyl-[acyl-carrier-protein] | H+ + Octanoyl-ACP + Malonyl-acyl-carrierprotein- -> CO2 + 3-oxodecanoyl-acp + ACP | cytosol | 2.3.1.41, 2.3.1.85, 2.3.1.86, 2.3.1.179, 2.3.1.180 | - | -
(3R)-3-Hydroxydecanoyl-[acyl-carrier-protein]:NADP+ oxidoreductase | NADPH + H+ + 3-oxodecanoyl-acp -> NADP + (R)-3-Hydroxydecanoyl-[acyl-carrier protein] | cytosol | 1.1.1.100, 2.3.1.85, 2.3.1.86 | - | -
(3R)-3-Hydroxybutanoyl-[acyl-carrier-protein] hydro-lyase | (R)-3-Hydroxydecanoyl-[acyl-carrier protein] <-> H2O + (2E)-Decenoyl-[acp] | cytosol | 2.3.1.85, 2.3.1.86, 4.2.1.58, 4.2.1.60, 4.2.1.61 | - | -
Decanoyl-[acyl-carrier protein]:malonyl-CoA | NADH + H+ + (2E)-Decenoyl-[acp] -> NAD + Decanoyl-ACP | cytosol | 1.3.1.9, 2.3.1.86 | - | -
Decanoyl-[acyl-carrier protein]:malonyl-[acyl-carrier-protein] | H+ + Decanoyl-ACP + Malonyl-acyl-carrierprotein- -> CO2 + 3-oxododecanoyl-acp + ACP | cytosol | 2.3.1.41, 2.3.1.85, 2.3.1.86, 2.3.1.179, 2.3.1.180 | - | -
(3R)-3-Hydroxydodecanoyl-[acyl-carrier-protein]:NADP+ oxidoreductase | NADPH + H+ + 3-oxododecanoyl-acp -> NADP + D-3-Hydroxydodecanoyl-[acp] | cytosol | 1.1.1.100, 2.3.1.85, 2.3.1.86 | - | -
(3R)-3-Hydroxybutanoyl-[acyl-carrier-protein] hydro-lyase | D-3-Hydroxydodecanoyl-[acp] <-> H2O + (2E)-Dodecenoyl-[acp] | cytosol | 2.3.1.85, 2.3.1.86, 4.2.1.58, 4.2.1.60, 4.2.1.61 | - | -
Dodecanoyl-[acyl-carrier protein]:malonyl-CoA | NADH + H+ + (2E)-Dodecenoyl-[acp] -> NAD + Dodecanoyl-ACP | cytosol | 1.3.1.9, 2.3.1.86 | - | -
dodecanoyl-[acyl-carrier-protein]:malonyl-[acyl-carrier-protein] | H+ + Dodecanoyl-ACP + Malonyl-acyl-carrierprotein- -> CO2 + 3-oxotetradecanoyl-acp + ACP | cytosol | 2.3.1.41, 2.3.1.85, 2.3.1.86, 2.3.1.179, 2.3.1.180 | - | -
(3R)-3-Hydroxytetradecanoyl-[acyl-carrier-protein]:NADP+ | NADPH + H+ + 3-oxotetradecanoyl-acp -> NADP + HMA | cytosol | 1.1.1.100, 2.3.1.85, 2.3.1.86 | - | -
(3R)-3-Hydroxypalmitoyl-[acyl-carrier-protein] hydro-lyase | HMA <-> H2O + (2E)-Tetradecenoyl-[acp] | cytosol | 2.3.1.85, 2.3.1.86, 4.2.1.61 | - | -
Tetradecanoyl-[acyl-carrier protein]:malonyl-CoA | NADH + H+ + (2E)-Tetradecenoyl-[acp] -> NAD + Myristoyl-ACP | cytosol | 1.3.1.9, 2.3.1.86 | - | -
Tetradecanoyl-[acyl-carrier protein]:malonyl-[acyl-carrier-protein] | H+ + Myristoyl-ACP + Malonyl-acyl-carrierprotein- -> CO2 + 3-oxohexadecanoyl-acp + ACP | cytosol | 2.3.1.41, 2.3.1.85, 2.3.1.86, 2.3.1.179, 2.3.1.180 | - | -
(3R)-3-Hydroxypalmitoyl-[acyl-carrier-protein]:NADP+ oxidoreductase | NADPH + H+ + 3-oxohexadecanoyl-acp -> NADP + R-3-hydroxypalmitoyl-acyl-carrierprotein- | cytosol | 1.1.1.100, 2.3.1.85, 2.3.1.86 | - | -
(3R)-3-Hydroxypalmitoyl-[acyl-carrier-protein] hydro-lyase | R-3-hydroxypalmitoyl-acyl-carrierprotein- <-> H2O + (2E)-Hexadecenoyl-[acp] | cytosol | 2.3.1.85, 2.3.1.86, 4.2.1.61 | - | -
Hexadecanoyl-[acyl-carrier protein]:malonyl-CoA | NADH + H+ + (2E)-Hexadecenoyl-[acp] -> NAD + hexadecanoyl-acp | cytosol | 1.3.1.9, 2.3.1.86 | - | -
Oleoyl-[acyl-carrier-protein] hydrolase | H2O + hexadecanoyl-acp -> H+ + Palmitate + ACP | cytosol | 2.3.1.85, 3.1.2.14 | - | -
Palmitate:CoA ligase (AMP-forming) | ATP + CoA + H+ + Palmitate -> PPi + AMP + Palmitoyl-CoA | cytosol | 6.2.1.3 | - | -
Hexadecanoyl-[acyl-carrier protein:malonyl-CoA | NADPH + H+ + (2E)-Hexadecenoyl-[acp] -> NADP + hexadecanoyl-acp | cytosol | 1.3.1.10, 2.3.1.85 | - | -
fatty-acyl-ACP hydrolase | H2O + Myristoyl-ACP -> H+ + Myristic acid + ACP | cytosol | 3.1.2.14 | - | -
Tetradecanoyl-[acyl-carrier protein]:malonyl-CoA | NADPH + H+ + (2E)-Tetradecenoyl-[acp] -> NADP + Myristoyl-ACP | cytosol | 1.3.1.10, 2.3.1.85 | - | -
Dodecanoyl-[acyl-carrier-protein] hydrolase | H2O + Dodecanoyl-ACP -> H+ + ddca + ACP | cytosol | 3.1.2.21, 3.1.2.14 | - | -
Dodecanoyl-[acyl-carrier protein]: malonyl-CoA | NADPH + H+ + (2E)-Dodecenoyl-[acp] -> NADP + Dodecanoyl-ACP | cytosol | 1.3.1.10, 2.3.1.85 | - | -
fatty-acyl-ACP hydrolase | H2O + Decanoyl-ACP -> H+ + Decanoate + ACP | cytosol | 3.1.2.14, 3.1.2.- | - | -
Decanoyl-[acyl-carrier protein]:malonyl-CoA | NADPH + H+ + (2E)-Decenoyl-[acp] -> NADP + Decanoyl-ACP | cytosol | 1.3.1.10, 2.3.1.85 | - | -
butyryl-[acyl-carrier protein]:malonyl-[acyl-carrier-protein] | H+ + Butyryl-ACP + Malonyl-acyl-carrierprotein- -> CO2 + 3-Oxohexanoyl-[acp] + ACP | cytosol | 2.3.1.41, 2.3.1.85, 2.3.1.86, 2.3.1.179, 2.3.1.180 | - | -
(3R)-3-Hydroxyhexanoyl-[acyl-carrier-protein]:NADP+ oxidoreductase | NADPH + H+ + 3-Oxohexanoyl-[acp] -> NADP + D-3-Hydroxyhexanoyl-[acp] | cytosol | 1.1.1.100, 2.3.1.85, 2.3.1.86 | - | -
(3R)-3-Hydroxybutanoyl-[acyl-carrier-protein] hydro-lyase | D-3-Hydroxyhexanoyl-[acp] <-> H2O + (2E)-Hexenoyl-[acp] | cytosol | 2.3.1.85, 2.3.1.86, 4.2.1.58 | - | -
Hexanoyl-[acyl-carrier protein]:malonyl-CoA | NADH + H+ + (2E)-Hexenoyl-[acp] -> NAD + Hexanoyl-ACP | cytosol | 1.3.1.9, 2.3.1.86 | - | -
hexanoyl-[acyl-carrier protein]:malonyl-[acyl-carrier-protein] | H+ + Hexanoyl-ACP + Malonyl-acyl-carrierprotein- -> CO2 + 3-oxooctanoyl-acp + ACP | cytosol | 2.3.1.41, 2.3.1.85, 2.3.1.86, 2.3.1.179, 2.3.1.180 | - | -
(3R)-3-Hydroxyoctanoyl-[acyl-carrier-protein]:NADP+ oxidoreductase | NADPH + H+ + 3-oxooctanoyl-acp -> NADP + (R)-3-Hydroxyoctanoyl-[acyl-carrier protein] | cytosol | 1.1.1.100, 2.3.1.85, 2.3.1.86 | - | -
(3R)-3-Hydroxybutanoyl-[acyl-carrier-protein] hydro-lyase | (R)-3-Hydroxyoctanoyl-[acyl-carrier protein] <-> H2O + (2E)-Octenoyl-[acp] | cytosol | 2.3.1.85, 2.3.1.86, 4.2.1.58, 4.2.1.59, 4.2.1.61 | - | -
Octanoyl-[acyl-carrier protein]:malonyl-CoA | NADH + H+ + (2E)-Octenoyl-[acp] -> NAD + Octanoyl-ACP | cytosol | 1.3.1.9, 2.3.1.86 | - | -
fatty-acyl-ACP hydrolase | H2O + Octanoyl-ACP -> H+ + octanoate + ACP | cytosol | 3.1.2.14, 3.1.2.- | - | -
Octanoyl-[acyl-carrier protein]:malonyl-CoA | NADPH + H+ + (2E)-Octenoyl-[acp] -> NADP + Octanoyl-ACP | cytosol | 1.3.1.10, 2.3.1.85 | - | -
Hexanoyl-[acyl-carrier protein]:oxoacyl- and enoyl-reducing and | NADPH + H+ + (2E)-Hexenoyl-[acp] -> NADP + Hexanoyl-ACP | cytosol | 1.3.1.10, 2.3.1.85 | - | -
Acyl-[acyl-carrier-protein]:malonyl-[acyl-carrier-protein] | H+ + Malonyl-acyl-carrierprotein- + Acetyl-ACP -> CO2 + Acetoacetyl-ACP + ACP | cytosol | 2.3.1.41, 2.3.1.85, 2.3.1.86, 2.3.1.179, 2.3.1.180 | - | -
(3R)-3-Hydroxybutanoyl-[acyl-carrier protein]:NADP+ oxidoreductase | NADP + (R)-3-Hydroxybutanoyl-[acyl-carrier protein] <-> NADPH + H+ + Acetoacetyl-ACP | cytosol | 1.1.1.100, 2.3.1.85, 2.3.1.86 | - | -
(3R)-3-Hydroxybutanoyl-[acyl-carrier-protein] hydro-lyase | (R)-3-Hydroxybutanoyl-[acyl-carrier protein] <-> H2O + But-2-enoyl-[acyl-carrier protein] | cytosol | 4.2.1.58 | - | -
Butyryl-[acyl-carrier protein]:malonyl-CoA | NADH + H+ + But-2-enoyl-[acyl-carrier protein] -> NAD + Butyryl-ACP | cytosol | 1.3.1.9, 2.3.1.86 | - | -
Butyryl-[acyl-carrier protein]:malonyl-CoA | NADPH + H+ + But-2-enoyl-[acyl-carrier protein] -> NADP + Butyryl-ACP | cytosol | 1.3.1.10 | - | -
Oleoyl-[acyl-carrier-protein] hydrolase | H2O + Octadecenoyl-ACP -> H+ + Oleate + ACP | cytosol | 3.1.2.14 | - | -
3oxoacyl-acp reductase (c18:0) | NADPH + H+ + 3-Oxostearoyl-[acp] -> NADP + 3-Hydroxystearoyl-[acp] | cytosol | 1.1.1.100 | - | -
rxn07579 | NADH + H+ + (2E)-Octadecenoyl-[acp] -> NAD + Stearoyl-[acyl-carrier protein] | cytosol | 1.3.1.- | - | -
fatty-acyl-ACP hydrolase | H2O + Octadecanoyl-ACP -> H+ + ocdca + ACP | cytosol | 3.1.2.14 | - | -

Subsystem: Fatty acid biosynthesis